EMBL GEMs Legionella spiritensis Mt St Helens 9: Fatty Acid Degradation
Organism: Legionella spiritensis Mt St Helens 9
3 reactions and 3 genes.
The model file names no subsystems; reactions are grouped by the subsystem or pathway that their identifiers have in BiGG, VMH, KEGG or MetaCyc, so a group may be only a fragment of its pathway.

1. Acyl-CoA dehydrogenase (butanoyl-CoA), EC 1.3.99.2
   Crotonoyl-CoA + H+ + NADH => Butanoyl-CoA + NAD+  (cytosol)
   Genes: WP_058482533.1

2. Acyl-CoA dehydrogenase (hexanoyl-CoA), EC 1.3.1.44
   H+ + Trans-Hex-2-enoyl-CoA + NADH => Hexanoyl-CoA (n-C6:0CoA) + NAD+  (cytosol)
   Genes: WP_058482533.1 or WP_058482895.1

3. Fatty acid  CoA ligase  tetradecanoate
   ATP + CoA + Tetradecanoate (n-C14:0) => AMP + Diphosphate + Tetradecanoyl-CoA (n-C14:0CoA)  (cytosol)
   Genes: WP_058483878.1